Atrazine degradation - Orrella daihaiensis
KEGG pathway odh00791
Organism: Orrella daihaiensis (Prokaryotes > Bacteria > Betaproteobacteria > Orrella)
Derived from the reference map by orthology, which does not show that the pathway is active here.
Only part of this genome's gene assignments is listed here.
Class: Metabolism > Xenobiotics biodegradation and metabolism

## Reactions
  Urea => CO2. Urea + H2O <=> CO2 + 2 Ammonia (R00131, EC 3.5.1.5). Catalysed by urease subunit alpha: ureC (DHf2319_08305); urease subunit beta: DHf2319_08310; urease subunit gamma: DHf2319_08315.
  Urea => HCO3-. Urea + 2 H2O <=> HCO3- + 2 Ammonia (R13420, EC 3.5.1.5). Catalysed by urease subunit alpha: ureC; urease subunit beta: DHf2319_08310; urease subunit gamma: DHf2319_08315.
